Streptomycin biosynthesis - Mycobacterium marseillense
KEGG pathway mmal00521
Organism: Mycobacterium marseillense (Prokaryotes > Bacteria > Actinomycetota > Mycobacterium)
Projected from a reference pathway through KEGG orthologs, so not all of it need apply to this organism.
Class: Metabolism > Biosynthesis of other secondary metabolites

## dTDP-L-Rha biosynthesis, Glc-1P => dTDP-L-Rha (module M00793, complete in this genome)
1) D-Glucose 1-phosphate => dTDP-glucose. dTTP + D-Glucose 1-phosphate <=> Diphosphate + dTDP-glucose (R02328, EC 2.7.7.24). Catalysed by glucose-1-phosphate thymidylyltransferase: rfbA (CKJ54_22470).
2) dTDP-glucose => dTDP-4-oxo-6-deoxy-D-glucose. dTDP-glucose <=> dTDP-4-oxo-6-deoxy-D-glucose + H2O (R06513, EC 4.2.1.46). Catalysed by dTDP-glucose 4,6-dehydratase: CKJ54_22115, rfbB (CKJ54_20495).
3) dTDP-4-oxo-6-deoxy-D-glucose <=> dTDP-4-dehydro-beta-L-rhamnose (R06514, EC 5.1.3.13). Catalysed by dTDP-4-dehydrorhamnose 3,5-epimerase: rfbC (CKJ54_20500), CKJ54_05055.
4) dTDP-4-dehydro-beta-L-rhamnose => dTDP-L-rhamnose. dTDP-L-rhamnose + NADP+ <=> dTDP-4-dehydro-beta-L-rhamnose + NADPH + H+ (R02777, EC 1.1.1.133). Catalysed by dTDP-4-dehydrorhamnose reductase: rfbD (CKJ54_19505).

## Further reactions
  D-Glucose 1-phosphate <=> D-Glucose 6-phosphate (R08639, EC 5.4.2.2). Catalysed by phosphoglucomutase: CKJ54_18095.
  D-Glucose 6-phosphate <=> 1D-myo-Inositol 3-phosphate (R07324, EC 5.5.1.4). Catalysed by myo-inositol-1-phosphate synthase: CKJ54_00305.
  1D-myo-Inositol 3-phosphate => myo-Inositol. 1D-myo-Inositol 3-phosphate + H2O <=> myo-Inositol + Orthophosphate (R01187, EC 3.1.3.25). Catalysed by myo-inositol-1(or 4)-monophosphatase: CKJ54_16005, CKJ54_13850, CKJ54_20825.
  D-Glucose => D-Glucose 6-phosphate. ATP + D-Glucose <=> ADP + D-Glucose 6-phosphate (R00299, EC 2.7.1.2). Catalysed by glucokinase: CKJ54_20960.

## Modules complete in this genome
  dTDP-L-Rha biosynthesis, Glc-1P => dTDP-L-Rha (M00793)
